Organism: Cellulomonas uda. Proteins placed by automatic annotation (unreviewed entries).

Member: assimilatory sulfite reductase (ferredoxin) (EC 1.8.7.1). Genes: CUD01_19600 (A0A4Y3KCV5), CUD01_21800 (A0A4Y3KDH9)
  hydrogen sulfide + 6 oxidized [2Fe-2S]-[ferredoxin] + 3 H2O = sulfite + 6 reduced [2Fe-2S]-[ferredoxin] + 7 H(+) [RHEA:23132]

Pathway: nitrate reduction (assimilation) (nitrogen metabolism) in Cellulomonas uda.
